# Ribosome - Cryptomeria japonica (Japanese cedar) (part 7 of 7)
KEGG pathway cjf03010
Organism: Cryptomeria japonica (Japanese cedar) (Eukaryotes > Plants > other Seed plants > Cypress family)
Projected from a reference pathway through KEGG orthologs, so not all of it need apply to this organism.

## Genes
131871194: large subunit 28S/25S ribosomal RNA [K01982]
131871195: large subunit 28S/25S ribosomal RNA [K01982]
131871196: large subunit 28S/25S ribosomal RNA [K01982]
131871225: large subunit 28S/25S ribosomal RNA [K01982]
131871226: large subunit 28S/25S ribosomal RNA [K01982]
131871227: large subunit 28S/25S ribosomal RNA [K01982]
131871246: large subunit 28S/25S ribosomal RNA [K01982]
131871247: large subunit 28S/25S ribosomal RNA [K01982]
131871269: large subunit 28S/25S ribosomal RNA [K01982]
131871270: large subunit 28S/25S ribosomal RNA [K01982]
131871271: large subunit 28S/25S ribosomal RNA [K01982]
131871272: large subunit 28S/25S ribosomal RNA [K01982]
131871273: large subunit 28S/25S ribosomal RNA [K01982]
131871316: large subunit 28S/25S ribosomal RNA [K01982]
131871317: large subunit 28S/25S ribosomal RNA [K01982]
131871318: large subunit 28S/25S ribosomal RNA [K01982]
131871364: large subunit 28S/25S ribosomal RNA [K01982]
131871365: large subunit 28S/25S ribosomal RNA [K01982]
131871366: large subunit 28S/25S ribosomal RNA [K01982]
131871367: large subunit 28S/25S ribosomal RNA [K01982]
131871398: large subunit 28S/25S ribosomal RNA [K01982]
131871399: large subunit 28S/25S ribosomal RNA [K01982]
131871400: large subunit 28S/25S ribosomal RNA [K01982]
131871401: large subunit 28S/25S ribosomal RNA [K01982]
131871419: large subunit 28S/25S ribosomal RNA [K01982]
131871420: large subunit 28S/25S ribosomal RNA [K01982]
131871437: large subunit 28S/25S ribosomal RNA [K01982]
131871455: large subunit 28S/25S ribosomal RNA [K01982]
131871456: large subunit 28S/25S ribosomal RNA [K01982]
131871457: large subunit 28S/25S ribosomal RNA [K01982]
131871458: large subunit 28S/25S ribosomal RNA [K01982]
131871459: large subunit 28S/25S ribosomal RNA [K01982]
131871480: large subunit 28S/25S ribosomal RNA [K01982]
131871481: large subunit 28S/25S ribosomal RNA [K01982]
131871482: large subunit 28S/25S ribosomal RNA [K01982]
131871483: large subunit 28S/25S ribosomal RNA [K01982]
131871500: large subunit 28S/25S ribosomal RNA [K01982]
131871521: large subunit 28S/25S ribosomal RNA [K01982]
131871522: large subunit 28S/25S ribosomal RNA [K01982]
131871523: large subunit 28S/25S ribosomal RNA [K01982]
131871524: large subunit 28S/25S ribosomal RNA [K01982]
131871542: large subunit 28S/25S ribosomal RNA [K01982]
131871543: large subunit 28S/25S ribosomal RNA [K01982]
131871544: large subunit 28S/25S ribosomal RNA [K01982]
131871545: large subunit 28S/25S ribosomal RNA [K01982]
131871578: large subunit 28S/25S ribosomal RNA [K01982]
131871609: large subunit 28S/25S ribosomal RNA [K01982]
131871610: large subunit 28S/25S ribosomal RNA [K01982]
131871611: large subunit 28S/25S ribosomal RNA [K01982]
131871612: large subunit 28S/25S ribosomal RNA [K01982]
131871643: large subunit 28S/25S ribosomal RNA [K01982]
131871644: large subunit 28S/25S ribosomal RNA [K01982]
131871645: large subunit 28S/25S ribosomal RNA [K01982]
131871646: large subunit 28S/25S ribosomal RNA [K01982]
131871661: large subunit 28S/25S ribosomal RNA [K01982]
131871662: large subunit 28S/25S ribosomal RNA [K01982]
131871663: large subunit 28S/25S ribosomal RNA [K01982]
131871665: large subunit 28S/25S ribosomal RNA [K01982]
131871679: large subunit 28S/25S ribosomal RNA [K01982]
131871697: large subunit 28S/25S ribosomal RNA [K01982]
131871698: large subunit 28S/25S ribosomal RNA [K01982]
131871699: large subunit 28S/25S ribosomal RNA [K01982]
131871700: large subunit 28S/25S ribosomal RNA [K01982]
131871701: large subunit 28S/25S ribosomal RNA [K01982]
131871723: large subunit 28S/25S ribosomal RNA [K01982]
131871724: large subunit 28S/25S ribosomal RNA [K01982]
131871725: large subunit 28S/25S ribosomal RNA [K01982]
131871739: large subunit 28S/25S ribosomal RNA [K01982]
131871741: large subunit 28S/25S ribosomal RNA [K01982]
131871742: large subunit 28S/25S ribosomal RNA [K01982]
131871758: large subunit 28S/25S ribosomal RNA [K01982]
131871759: large subunit 28S/25S ribosomal RNA [K01982]
131871760: large subunit 28S/25S ribosomal RNA [K01982]
131871775: large subunit 28S/25S ribosomal RNA [K01982]
131871777: large subunit 28S/25S ribosomal RNA [K01982]
131871778: large subunit 28S/25S ribosomal RNA [K01982]
131871779: large subunit 28S/25S ribosomal RNA [K01982]
131871792: large subunit 28S/25S ribosomal RNA [K01982]
131871793: large subunit 28S/25S ribosomal RNA [K01982]
131871795: large subunit 28S/25S ribosomal RNA [K01982]
131871796: large subunit 28S/25S ribosomal RNA [K01982]
131871814: large subunit 28S/25S ribosomal RNA [K01982]
131871816: large subunit 28S/25S ribosomal RNA [K01982]
131871817: large subunit 28S/25S ribosomal RNA [K01982]
131871838: large subunit 28S/25S ribosomal RNA [K01982]
131871840: large subunit 28S/25S ribosomal RNA [K01982]
131871841: large subunit 28S/25S ribosomal RNA [K01982]
131871842: large subunit 28S/25S ribosomal RNA [K01982]
131871855: large subunit 28S/25S ribosomal RNA [K01982]
131871856: large subunit 28S/25S ribosomal RNA [K01982]
131871858: large subunit 28S/25S ribosomal RNA [K01982]
131871859: large subunit 28S/25S ribosomal RNA [K01982]
131871876: large subunit 28S/25S ribosomal RNA [K01982]
131871877: large subunit 28S/25S ribosomal RNA [K01982]
131871879: large subunit 28S/25S ribosomal RNA [K01982]
131871880: large subunit 28S/25S ribosomal RNA [K01982]
131871903: large subunit 28S/25S ribosomal RNA [K01982]
131871904: large subunit 28S/25S ribosomal RNA [K01982]
131871905: large subunit 28S/25S ribosomal RNA [K01982]
131871921: large subunit 28S/25S ribosomal RNA [K01982]
131871922: large subunit 28S/25S ribosomal RNA [K01982]
131871923: large subunit 28S/25S ribosomal RNA [K01982]
131871936: large subunit 28S/25S ribosomal RNA [K01982]
131871937: large subunit 28S/25S ribosomal RNA [K01982]
131871938: large subunit 28S/25S ribosomal RNA [K01982]
131871954: large subunit 28S/25S ribosomal RNA [K01982]
131871955: large subunit 28S/25S ribosomal RNA [K01982]
131871969: large subunit 28S/25S ribosomal RNA [K01982]
131871970: large subunit 28S/25S ribosomal RNA [K01982]
131871971: large subunit 28S/25S ribosomal RNA [K01982]
131871985: large subunit 28S/25S ribosomal RNA [K01982]
131871998: large subunit 28S/25S ribosomal RNA [K01982]
131871999: large subunit 28S/25S ribosomal RNA [K01982]
131872000: large subunit 28S/25S ribosomal RNA [K01982]
131872002: large subunit 28S/25S ribosomal RNA [K01982]
131872018: large subunit 28S/25S ribosomal RNA [K01982]
131872019: large subunit 28S/25S ribosomal RNA [K01982]
131872020: large subunit 28S/25S ribosomal RNA [K01982]
131872033: large subunit 28S/25S ribosomal RNA [K01982]
131872034: large subunit 28S/25S ribosomal RNA [K01982]
131872036: large subunit 28S/25S ribosomal RNA [K01982]
131872047: large subunit 28S/25S ribosomal RNA [K01982]
131872048: large subunit 28S/25S ribosomal RNA [K01982]
131872049: large subunit 28S/25S ribosomal RNA [K01982]
131872063: large subunit 28S/25S ribosomal RNA [K01982]
131872064: large subunit 28S/25S ribosomal RNA [K01982]
131872065: large subunit 28S/25S ribosomal RNA [K01982]
131872067: large subunit 28S/25S ribosomal RNA [K01982]
131872081: large subunit 28S/25S ribosomal RNA [K01982]
131872084: large subunit 28S/25S ribosomal RNA [K01982]
131872097: large subunit 28S/25S ribosomal RNA [K01982]
131872098: large subunit 28S/25S ribosomal RNA [K01982]
131872099: large subunit 28S/25S ribosomal RNA [K01982]
131872115: large subunit 28S/25S ribosomal RNA [K01982]
131872116: large subunit 28S/25S ribosomal RNA [K01982]
131872131: large subunit 28S/25S ribosomal RNA [K01982]
131872132: large subunit 28S/25S ribosomal RNA [K01982]
131872134: large subunit 28S/25S ribosomal RNA [K01982]
131872146: large subunit 28S/25S ribosomal RNA [K01982]
131872160: large subunit 28S/25S ribosomal RNA [K01982]
131872161: large subunit 28S/25S ribosomal RNA [K01982]
131872162: large subunit 28S/25S ribosomal RNA [K01982]
131872164: large subunit 28S/25S ribosomal RNA [K01982]
131872178: large subunit 28S/25S ribosomal RNA [K01982]
131872190: large subunit 28S/25S ribosomal RNA [K01982]
131872191: large subunit 28S/25S ribosomal RNA [K01982]
131872204: large subunit 28S/25S ribosomal RNA [K01982]
131872205: large subunit 28S/25S ribosomal RNA [K01982]
131872206: large subunit 28S/25S ribosomal RNA [K01982]
131872218: large subunit 28S/25S ribosomal RNA [K01982]
131872219: large subunit 28S/25S ribosomal RNA [K01982]
131872220: large subunit 28S/25S ribosomal RNA [K01982]
131872232: large subunit 28S/25S ribosomal RNA [K01982]
131872233: large subunit 28S/25S ribosomal RNA [K01982]
131872249: large subunit 28S/25S ribosomal RNA [K01982]
131872250: large subunit 28S/25S ribosomal RNA [K01982]
131872251: large subunit 28S/25S ribosomal RNA [K01982]
131872263: large subunit 28S/25S ribosomal RNA [K01982]
131872264: large subunit 28S/25S ribosomal RNA [K01982]
131872265: large subunit 28S/25S ribosomal RNA [K01982]
131872277: large subunit 28S/25S ribosomal RNA [K01982]
131872278: large subunit 28S/25S ribosomal RNA [K01982]
131872279: large subunit 28S/25S ribosomal RNA [K01982]
131872302: large subunit 28S/25S ribosomal RNA [K01982]
131872303: large subunit 28S/25S ribosomal RNA [K01982]
131872314: large subunit 28S/25S ribosomal RNA [K01982]
131872315: large subunit 28S/25S ribosomal RNA [K01982]
131872326: large subunit 28S/25S ribosomal RNA [K01982]
131872327: large subunit 28S/25S ribosomal RNA [K01982]
131872341: large subunit 28S/25S ribosomal RNA [K01982]
131872342: large subunit 28S/25S ribosomal RNA [K01982]
131872343: large subunit 28S/25S ribosomal RNA [K01982]
131872372: large subunit 28S/25S ribosomal RNA [K01982]
131872373: large subunit 28S/25S ribosomal RNA [K01982]
131872384: large subunit 28S/25S ribosomal RNA [K01982]
131872385: large subunit 28S/25S ribosomal RNA [K01982]
131872397: large subunit 28S/25S ribosomal RNA [K01982]
131872398: large subunit 28S/25S ribosomal RNA [K01982]
131872413: large subunit 28S/25S ribosomal RNA [K01982]
131872414: large subunit 28S/25S ribosomal RNA [K01982]
131872427: large subunit 28S/25S ribosomal RNA [K01982]
131872428: large subunit 28S/25S ribosomal RNA [K01982]
131872440: large subunit 28S/25S ribosomal RNA [K01982]
131872441: large subunit 28S/25S ribosomal RNA [K01982]
131872453: large subunit 28S/25S ribosomal RNA [K01982]
131872454: large subunit 28S/25S ribosomal RNA [K01982]
131872464: large subunit 28S/25S ribosomal RNA [K01982]
131872465: large subunit 28S/25S ribosomal RNA [K01982]
131872477: large subunit 28S/25S ribosomal RNA [K01982]
131872478: large subunit 28S/25S ribosomal RNA [K01982]
131872492: large subunit 28S/25S ribosomal RNA [K01982]
131872514: large subunit 28S/25S ribosomal RNA [K01982]
131872515: large subunit 28S/25S ribosomal RNA [K01982]
131872527: large subunit 28S/25S ribosomal RNA [K01982]
131872528: large subunit 28S/25S ribosomal RNA [K01982]
131872529: large subunit 28S/25S ribosomal RNA [K01982]
131872539: large subunit 28S/25S ribosomal RNA [K01982]
131872540: large subunit 28S/25S ribosomal RNA [K01982]
131872541: large subunit 28S/25S ribosomal RNA [K01982]
131872554: large subunit 28S/25S ribosomal RNA [K01982]
131872555: large subunit 28S/25S ribosomal RNA [K01982]
131872564: large subunit 28S/25S ribosomal RNA [K01982]
131872565: large subunit 28S/25S ribosomal RNA [K01982]
131872587: large subunit 28S/25S ribosomal RNA [K01982]
131872588: large subunit 28S/25S ribosomal RNA [K01982]
131872604: large subunit 28S/25S ribosomal RNA [K01982]
131872605: large subunit 28S/25S ribosomal RNA [K01982]
131872614: large subunit 28S/25S ribosomal RNA [K01982]
131872626: large subunit 28S/25S ribosomal RNA [K01982]
131872627: large subunit 28S/25S ribosomal RNA [K01982]
131872628: large subunit 28S/25S ribosomal RNA [K01982]
131872637: large subunit 28S/25S ribosomal RNA [K01982]
131872638: large subunit 28S/25S ribosomal RNA [K01982]
131872649: large subunit 28S/25S ribosomal RNA [K01982]
131872650: large subunit 28S/25S ribosomal RNA [K01982]
131872659: large subunit 28S/25S ribosomal RNA [K01982]
131872669: large subunit 28S/25S ribosomal RNA [K01982]
131872670: large subunit 28S/25S ribosomal RNA [K01982]
131872671: large subunit 28S/25S ribosomal RNA [K01982]
131872679: large subunit 28S/25S ribosomal RNA [K01982]
131872692: large subunit 28S/25S ribosomal RNA [K01982]
131872693: large subunit 28S/25S ribosomal RNA [K01982]
131872702: large subunit 28S/25S ribosomal RNA [K01982]
131872703: large subunit 28S/25S ribosomal RNA [K01982]
131872713: large subunit 28S/25S ribosomal RNA [K01982]
131872724: large subunit 28S/25S ribosomal RNA [K01982]
131872725: large subunit 28S/25S ribosomal RNA [K01982]
131872753: large subunit 28S/25S ribosomal RNA [K01982]
131872770: large subunit 28S/25S ribosomal RNA [K01982]
131872780: large subunit 28S/25S ribosomal RNA [K01982]
131872781: large subunit 28S/25S ribosomal RNA [K01982]
131872795: large subunit 28S/25S ribosomal RNA [K01982]
131872804: large subunit 28S/25S ribosomal RNA [K01982]
131872812: large subunit 28S/25S ribosomal RNA [K01982]
131872813: large subunit 28S/25S ribosomal RNA [K01982]
131872821: large subunit 28S/25S ribosomal RNA [K01982]
131872822: large subunit 28S/25S ribosomal RNA [K01982]
131872832: large subunit 28S/25S ribosomal RNA [K01982]
131872842: large subunit 28S/25S ribosomal RNA [K01982]
131872865: large subunit 28S/25S ribosomal RNA [K01982]
131872866: large subunit 28S/25S ribosomal RNA [K01982]
131872881: large subunit 28S/25S ribosomal RNA [K01982]
131872882: large subunit 28S/25S ribosomal RNA [K01982]
131872897: large subunit 28S/25S ribosomal RNA [K01982]
131872898: large subunit 28S/25S ribosomal RNA [K01982]
131872906: large subunit 28S/25S ribosomal RNA [K01982]
131872907: large subunit 28S/25S ribosomal RNA [K01982]
131872913: large subunit 28S/25S ribosomal RNA [K01982]
131872914: large subunit 28S/25S ribosomal RNA [K01982]
131872923: large subunit 28S/25S ribosomal RNA [K01982]
131872924: large subunit 28S/25S ribosomal RNA [K01982]
131872930: large subunit 28S/25S ribosomal RNA [K01982]
131872944: large subunit 28S/25S ribosomal RNA [K01982]
131872945: large subunit 28S/25S ribosomal RNA [K01982]
131872953: large subunit 28S/25S ribosomal RNA [K01982]
131872969: large subunit 28S/25S ribosomal RNA [K01982]
131872985: large subunit 28S/25S ribosomal RNA [K01982]
131872992: large subunit 28S/25S ribosomal RNA [K01982]
131872993: large subunit 28S/25S ribosomal RNA [K01982]
131873002: large subunit 28S/25S ribosomal RNA [K01982]
131873014: large subunit 28S/25S ribosomal RNA [K01982]
131873021: large subunit 28S/25S ribosomal RNA [K01982]
131873022: large subunit 28S/25S ribosomal RNA [K01982]
131873028: large subunit 28S/25S ribosomal RNA [K01982]
131873029: large subunit 28S/25S ribosomal RNA [K01982]
131873037: large subunit 28S/25S ribosomal RNA [K01982]
131873043: large subunit 28S/25S ribosomal RNA [K01982]
131873050: large subunit 28S/25S ribosomal RNA [K01982]
131873056: large subunit 28S/25S ribosomal RNA [K01982]
131873064: large subunit 28S/25S ribosomal RNA [K01982]
131873071: large subunit 28S/25S ribosomal RNA [K01982]
131873072: large subunit 28S/25S ribosomal RNA [K01982]
131873086: large subunit 28S/25S ribosomal RNA [K01982]
131873087: large subunit 28S/25S ribosomal RNA [K01982]
131873095: large subunit 28S/25S ribosomal RNA [K01982]
131873096: large subunit 28S/25S ribosomal RNA [K01982]
131873102: large subunit 28S/25S ribosomal RNA [K01982]
131873112: large subunit 28S/25S ribosomal RNA [K01982]
131873114: large subunit 28S/25S ribosomal RNA [K01982]
131873122: large subunit 28S/25S ribosomal RNA [K01982]
131873128: large subunit 28S/25S ribosomal RNA [K01982]
131873139: large subunit 28S/25S ribosomal RNA [K01982]
131873158: large subunit 28S/25S ribosomal RNA [K01982]
131873163: large subunit 28S/25S ribosomal RNA [K01982]
131873165: large subunit 28S/25S ribosomal RNA [K01982]
131873175: large subunit 28S/25S ribosomal RNA [K01982]
131873201: large subunit 28S/25S ribosomal RNA [K01982]
131873203: large subunit 28S/25S ribosomal RNA [K01982]
131873204: large subunit 28S/25S ribosomal RNA [K01982]
131873213: large subunit 28S/25S ribosomal RNA [K01982]
131873218: large subunit 28S/25S ribosomal RNA [K01982]
131873232: large subunit 28S/25S ribosomal RNA [K01982]
131873243: large subunit 28S/25S ribosomal RNA [K01982]
131873253: large subunit 28S/25S ribosomal RNA [K01982]
131873276: large subunit 28S/25S ribosomal RNA [K01982]
131873280: large subunit 28S/25S ribosomal RNA [K01982]
131873285: large subunit 28S/25S ribosomal RNA [K01982]
131873288: large subunit 28S/25S ribosomal RNA [K01982]
131873301: large subunit 28S/25S ribosomal RNA [K01982]
131873306: large subunit 28S/25S ribosomal RNA [K01982]
131873311: large subunit 28S/25S ribosomal RNA [K01982]
131873320: large subunit 28S/25S ribosomal RNA [K01982]
131873324: large subunit 28S/25S ribosomal RNA [K01982]
131873330: large subunit 28S/25S ribosomal RNA [K01982]
131873339: large subunit 28S/25S ribosomal RNA [K01982]
131873366: large subunit 28S/25S ribosomal RNA [K01982]
131873371: large subunit 28S/25S ribosomal RNA [K01982]
131873393: large subunit 28S/25S ribosomal RNA [K01982]
131873398: large subunit 28S/25S ribosomal RNA [K01982]
131873403: large subunit 28S/25S ribosomal RNA [K01982]
131873407: large subunit 28S/25S ribosomal RNA [K01982]
131873416: large subunit 28S/25S ribosomal RNA [K01982]
131873425: large subunit 28S/25S ribosomal RNA [K01982]
131873430: large subunit 28S/25S ribosomal RNA [K01982]
131873447: large subunit 28S/25S ribosomal RNA [K01982]
131873469: large subunit 28S/25S ribosomal RNA [K01982]
131873482: large subunit 28S/25S ribosomal RNA [K01982]
131873490: large subunit 28S/25S ribosomal RNA [K01982]
131873511: large subunit 28S/25S ribosomal RNA [K01982]
131873515: large subunit 28S/25S ribosomal RNA [K01982]
131873520: large subunit 28S/25S ribosomal RNA [K01982]
131873523: large subunit 28S/25S ribosomal RNA [K01982]
131873534: large subunit 28S/25S ribosomal RNA [K01982]
131873550: large subunit 28S/25S ribosomal RNA [K01982]
131873594: large subunit 28S/25S ribosomal RNA [K01982]
131873866: large subunit 28S/25S ribosomal RNA [K01982]
131873867: large subunit 28S/25S ribosomal RNA [K01982]
131873868: large subunit 28S/25S ribosomal RNA [K01982]
131873869: large subunit 28S/25S ribosomal RNA [K01982]
131873870: large subunit 28S/25S ribosomal RNA [K01982]
131873871: large subunit 28S/25S ribosomal RNA [K01982]
131873872: large subunit 28S/25S ribosomal RNA [K01982]
131873873: large subunit 28S/25S ribosomal RNA [K01982]
131873874: large subunit 28S/25S ribosomal RNA [K01982]
131873875: large subunit 28S/25S ribosomal RNA [K01982]
131873876: large subunit 28S/25S ribosomal RNA [K01982]
131873877: large subunit 28S/25S ribosomal RNA [K01982]
131873878: large subunit 28S/25S ribosomal RNA [K01982]
131873879: large subunit 28S/25S ribosomal RNA [K01982]
131873880: large subunit 28S/25S ribosomal RNA [K01982]
131873886: large subunit 28S/25S ribosomal RNA [K01982]
CrjaCr002 (6166551): chloroplast 4.5S ribosomal RNA [K01984]
131055219: 5.8S ribosomal RNA [K01986]
131062125: 5.8S ribosomal RNA [K01986]
131860585: 5.8S ribosomal RNA [K01986]
131860591: 5.8S ribosomal RNA [K01986]
131860609: 5.8S ribosomal RNA [K01986]
131860611: 5.8S ribosomal RNA [K01986]
131860615: 5.8S ribosomal RNA [K01986]
131860620: 5.8S ribosomal RNA [K01986]
131860627: 5.8S ribosomal RNA [K01986]
131860632: 5.8S ribosomal RNA [K01986]
131860646: 5.8S ribosomal RNA [K01986]
131860653: 5.8S ribosomal RNA [K01986]
131860922: 5.8S ribosomal RNA [K01986]
131860923: 5.8S ribosomal RNA [K01986]
131860930: 5.8S ribosomal RNA [K01986]
131861154: 5.8S ribosomal RNA [K01986]
131861410: 5.8S ribosomal RNA [K01986]
131861661: 5.8S ribosomal RNA [K01986]
131861663: 5.8S ribosomal RNA [K01986]
131861667: 5.8S ribosomal RNA [K01986]
131861792: 5.8S ribosomal RNA [K01986]
131861796: 5.8S ribosomal RNA [K01986]
131861805: 5.8S ribosomal RNA [K01986]
131861932: 5.8S ribosomal RNA [K01986]
131861941: 5.8S ribosomal RNA [K01986]
131862042: 5.8S ribosomal RNA [K01986]
131862048: 5.8S ribosomal RNA [K01986]
131862163: 5.8S ribosomal RNA [K01986]
131862165: 5.8S ribosomal RNA [K01986]
131862168: 5.8S ribosomal RNA [K01986]
131862192: 5.8S ribosomal RNA [K01986]
131862302: 5.8S ribosomal RNA [K01986]
131862306: 5.8S ribosomal RNA [K01986]
131862322: 5.8S ribosomal RNA [K01986]
131862514: 5.8S ribosomal RNA [K01986]
131862600: 5.8S ribosomal RNA [K01986]
131862790: 5.8S ribosomal RNA [K01986]
131862796: 5.8S ribosomal RNA [K01986]
131862899: 5.8S ribosomal RNA [K01986]
131862908: 5.8S ribosomal RNA [K01986]
131863019: 5.8S ribosomal RNA [K01986]
131863175: 5.8S ribosomal RNA [K01986]
131863274: 5.8S ribosomal RNA [K01986]
131863279: 5.8S ribosomal RNA [K01986]
131863308: 5.8S ribosomal RNA [K01986]
131863441: 5.8S ribosomal RNA [K01986]
131863595: 5.8S ribosomal RNA [K01986]
131863609: 5.8S ribosomal RNA [K01986]
131863856: 5.8S ribosomal RNA [K01986]
131863934: 5.8S ribosomal RNA [K01986]
131864030: 5.8S ribosomal RNA [K01986]
131864031: 5.8S ribosomal RNA [K01986]
131864105: 5.8S ribosomal RNA [K01986]
131864352: 5.8S ribosomal RNA [K01986]
131864452: 5.8S ribosomal RNA [K01986]
131864557: 5.8S ribosomal RNA [K01986]
131864564: 5.8S ribosomal RNA [K01986]
131864630: 5.8S ribosomal RNA [K01986]
131864638: 5.8S ribosomal RNA [K01986]
131864714: 5.8S ribosomal RNA [K01986]
131864784: 5.8S ribosomal RNA [K01986]
131864794: 5.8S ribosomal RNA [K01986]
131864914: 5.8S ribosomal RNA [K01986]
131864987: 5.8S ribosomal RNA [K01986]
131865035: 5.8S ribosomal RNA [K01986]
131865039: 5.8S ribosomal RNA [K01986]
131865044: 5.8S ribosomal RNA [K01986]
131865195: 5.8S ribosomal RNA [K01986]
131865199: 5.8S ribosomal RNA [K01986]
131865200: 5.8S ribosomal RNA [K01986]
131865257: 5.8S ribosomal RNA [K01986]
131865330: 5.8S ribosomal RNA [K01986]
131865394: 5.8S ribosomal RNA [K01986]
131865431: 5.8S ribosomal RNA [K01986]
131865510: 5.8S ribosomal RNA [K01986]
131865569: 5.8S ribosomal RNA [K01986]
131865571: 5.8S ribosomal RNA [K01986]
131865631: 5.8S ribosomal RNA [K01986]
131865635: 5.8S ribosomal RNA [K01986]
131865725: 5.8S ribosomal RNA [K01986]
131865729: 5.8S ribosomal RNA [K01986]
131865800: 5.8S ribosomal RNA [K01986]
131865891: 5.8S ribosomal RNA [K01986]
131865955: 5.8S ribosomal RNA [K01986]
131865960: 5.8S ribosomal RNA [K01986]
131866084: 5.8S ribosomal RNA [K01986]
131866087: 5.8S ribosomal RNA [K01986]
131866306: 5.8S ribosomal RNA [K01986]
131866377: 5.8S ribosomal RNA [K01986]
131866500: 5.8S ribosomal RNA [K01986]
131866568: 5.8S ribosomal RNA [K01986]
131866621: 5.8S ribosomal RNA [K01986]
131866623: 5.8S ribosomal RNA [K01986]
131866679: 5.8S ribosomal RNA [K01986]
131866744: 5.8S ribosomal RNA [K01986]
131866777: 5.8S ribosomal RNA [K01986]
131866785: 5.8S ribosomal RNA [K01986]
131866787: 5.8S ribosomal RNA [K01986]
131866896: 5.8S ribosomal RNA [K01986]
131866940: 5.8S ribosomal RNA [K01986]
131866946: 5.8S ribosomal RNA [K01986]
131867044: 5.8S ribosomal RNA [K01986]
131867047: 5.8S ribosomal RNA [K01986]
131867053: 5.8S ribosomal RNA [K01986]
131867107: 5.8S ribosomal RNA [K01986]
131867147: 5.8S ribosomal RNA [K01986]
131867152: 5.8S ribosomal RNA [K01986]
131867249: 5.8S ribosomal RNA [K01986]
131867283: 5.8S ribosomal RNA [K01986]
131867285: 5.8S ribosomal RNA [K01986]
131867289: 5.8S ribosomal RNA [K01986]
131867338: 5.8S ribosomal RNA [K01986]
131867343: 5.8S ribosomal RNA [K01986]
131867399: 5.8S ribosomal RNA [K01986]
131867442: 5.8S ribosomal RNA [K01986]
131867501: 5.8S ribosomal RNA [K01986]
131867587: 5.8S ribosomal RNA [K01986]
131867593: 5.8S ribosomal RNA [K01986]
131867684: 5.8S ribosomal RNA [K01986]
131867846: 5.8S ribosomal RNA [K01986]
131867902: 5.8S ribosomal RNA [K01986]
131867943: 5.8S ribosomal RNA [K01986]
131867945: 5.8S ribosomal RNA [K01986]
131868330: 5.8S ribosomal RNA [K01986]
131868428: 5.8S ribosomal RNA [K01986]
131868430: 5.8S ribosomal RNA [K01986]
131868433: 5.8S ribosomal RNA [K01986]
131868465: 5.8S ribosomal RNA [K01986]
131868471: 5.8S ribosomal RNA [K01986]
131868552: 5.8S ribosomal RNA [K01986]
131868553: 5.8S ribosomal RNA [K01986]
131868594: 5.8S ribosomal RNA [K01986]
131868704: 5.8S ribosomal RNA [K01986]
131868751: 5.8S ribosomal RNA [K01986]
131868915: 5.8S ribosomal RNA [K01986]
131869038: 5.8S ribosomal RNA [K01986]
131869094: 5.8S ribosomal RNA [K01986]
131869132: 5.8S ribosomal RNA [K01986]
131869280: 5.8S ribosomal RNA [K01986]
131869318: 5.8S ribosomal RNA [K01986]
131869430: 5.8S ribosomal RNA [K01986]
131869434: 5.8S ribosomal RNA [K01986]
131869512: 5.8S ribosomal RNA [K01986]
131869549: 5.8S ribosomal RNA [K01986]
131869576: 5.8S ribosomal RNA [K01986]
131869611: 5.8S ribosomal RNA [K01986]
131869612: 5.8S ribosomal RNA [K01986]
131869617: 5.8S ribosomal RNA [K01986]
131869652: 5.8S ribosomal RNA [K01986]
131869691: 5.8S ribosomal RNA [K01986]
131869694: 5.8S ribosomal RNA [K01986]
131869761: 5.8S ribosomal RNA [K01986]
131869789: 5.8S ribosomal RNA [K01986]
131869796: 5.8S ribosomal RNA [K01986]
131869829: 5.8S ribosomal RNA [K01986]
131869859: 5.8S ribosomal RNA [K01986]
131869860: 5.8S ribosomal RNA [K01986]
131869929: 5.8S ribosomal RNA [K01986]
131870015: 5.8S ribosomal RNA [K01986]
131870052: 5.8S ribosomal RNA [K01986]
131870117: 5.8S ribosomal RNA [K01986]
131870143: 5.8S ribosomal RNA [K01986]
131870144: 5.8S ribosomal RNA [K01986]
131870145: 5.8S ribosomal RNA [K01986]
131870146: 5.8S ribosomal RNA [K01986]
131870147: 5.8S ribosomal RNA [K01986]
131870150: 5.8S ribosomal RNA [K01986]
131870187: 5.8S ribosomal RNA [K01986]
131870188: 5.8S ribosomal RNA [K01986]
131870190: 5.8S ribosomal RNA [K01986]
131870191: 5.8S ribosomal RNA [K01986]
131870247: 5.8S ribosomal RNA [K01986]
131870251: 5.8S ribosomal RNA [K01986]
131870276: 5.8S ribosomal RNA [K01986]
131870529: 5.8S ribosomal RNA [K01986]
131870530: 5.8S ribosomal RNA [K01986]
131870552: 5.8S ribosomal RNA [K01986]
131870612: 5.8S ribosomal RNA [K01986]
131870633: 5.8S ribosomal RNA [K01986]
131870634: 5.8S ribosomal RNA [K01986]
131870636: 5.8S ribosomal RNA [K01986]
131870767: 5.8S ribosomal RNA [K01986]
131870815: 5.8S ribosomal RNA [K01986]
131870842: 5.8S ribosomal RNA [K01986]
131870867: 5.8S ribosomal RNA [K01986]
131870888: 5.8S ribosomal RNA [K01986]
131870979: 5.8S ribosomal RNA [K01986]
131870980: 5.8S ribosomal RNA [K01986]
131871023: 5.8S ribosomal RNA [K01986]
131871055: 5.8S ribosomal RNA [K01986]
131871220: 5.8S ribosomal RNA [K01986]
131871261: 5.8S ribosomal RNA [K01986]
131871312: 5.8S ribosomal RNA [K01986]
131871389: 5.8S ribosomal RNA [K01986]
131871392: 5.8S ribosomal RNA [K01986]
131871601: 5.8S ribosomal RNA [K01986]
131871717: 5.8S ribosomal RNA [K01986]
131871767: 5.8S ribosomal RNA [K01986]
131871914: 5.8S ribosomal RNA [K01986]
131871931: 5.8S ribosomal RNA [K01986]
131872056: 5.8S ribosomal RNA [K01986]
131872144: 5.8S ribosomal RNA [K01986]
131872213: 5.8S ribosomal RNA [K01986]
131872258: 5.8S ribosomal RNA [K01986]
131872322: 5.8S ribosomal RNA [K01986]
131872369: 5.8S ribosomal RNA [K01986]
131872389: 5.8S ribosomal RNA [K01986]
131872474: 5.8S ribosomal RNA [K01986]
131872707: 5.8S ribosomal RNA [K01986]
131872710: 5.8S ribosomal RNA [K01986]
131872718: 5.8S ribosomal RNA [K01986]
131872862: 5.8S ribosomal RNA [K01986]
131872947: 5.8S ribosomal RNA [K01986]
131872995: 5.8S ribosomal RNA [K01986]
131873089: 5.8S ribosomal RNA [K01986]
131873168: 5.8S ribosomal RNA [K01986]
131873299: 5.8S ribosomal RNA [K01986]
131873318: 5.8S ribosomal RNA [K01986]
131873414: 5.8S ribosomal RNA [K01986]
131873423: 5.8S ribosomal RNA [K01986]
131873514: 5.8S ribosomal RNA [K01986]
131873519: 5.8S ribosomal RNA [K01986]
131873821: 5.8S ribosomal RNA [K01986]
131873822: 5.8S ribosomal RNA [K01986]
131873823: 5.8S ribosomal RNA [K01986]
131031558: large subunit ribosomal protein L1 [K02863]
131079543: large subunit ribosomal protein L10 [K02864]
131067152: large ribosomal subunit protein uL1 [K02865]
131063690: large ribosomal subunit protein uL11 [K02870]
131063691: large ribosomal subunit protein uL11 [K02870]
131079444: uncharacterized protein LOC131079444 [K02871]
131038496: large ribosomal subunit protein uL14c-like [K02874]
131051830: large ribosomal subunit protein uL14c-like [K02874]
131054672: large ribosomal subunit protein uL14c-like [K02874]
131042655: large subunit ribosomal protein L16 [K02878]
rpl16 (6166538): large subunit ribosomal protein L16 [K02878]
131074806: large subunit ribosomal protein L21 [K02888]
131049614: large subunit ribosomal protein L21e [K02889]
131046956: large subunit ribosomal protein L22 [K02890]
rpl22 (6166575): large subunit ribosomal protein L22 [K02890]
131033066: large ribosomal subunit protein eL22y [K02891]
131050841: large subunit ribosomal protein L23 [K02892]
rpl23 (6166642): large subunit ribosomal protein L23 [K02892]
131026772: large ribosomal subunit protein eL24 [K02896]
131057409: large subunit ribosomal protein L25 [K02897]
131053633: large ribosomal subunit protein uL24z [K02898]
131062126: large ribosomal subunit protein uL24z [K02898]
131050397: LOW QUALITY PROTEIN: large ribosomal subunit protein bL27c [K02899]
131078266: large ribosomal subunit protein eL27y [K02901]
131038931: large subunit ribosomal protein L28e [K02903]
131030364: large subunit ribosomal protein L29 [K02904]
131046204: large subunit ribosomal protein L29e [K02905]
131041817: uncharacterized protein LOC131041817 [K02907]
131042488: LOW QUALITY PROTEIN: large ribosomal subunit protein eL30-like [K02908]
131071642: large subunit ribosomal protein L31 [K02909]
131030919: large ribosomal subunit protein eL31 [K02910]
131065836: large subunit ribosomal protein L32 [K02911]
rpl32 (6166585): large subunit ribosomal protein L32 [K02911]
131050830: large subunit ribosomal protein L33 [K02913]
rpl33 (6166639): large subunit ribosomal protein L33 [K02913]
131045744: large subunit ribosomal protein L35 [K02916]
131053734: large ribosomal subunit protein uL29w [K02918]
131067477: large subunit ribosomal protein L36 [K02919]
rpl36 (6166630): large subunit ribosomal protein L36 [K02919]
131040189: large ribosomal subunit protein eL43z-like isoform X1 [K02921]
131859071: large subunit ribosomal protein L38e [K02923]
131042317: large ribosomal subunit protein uL3z [K02925]
131073171: large subunit ribosomal protein L5 [K02931]
131041831: large ribosomal subunit protein uL30y [K02937]
131074401: large ribosomal subunit protein uL10 [K02941]
131038394: protein PIGMENT DEFECTIVE 338, chloroplastic [K02945]
131062700: small ribosomal subunit protein bS1c [K02945]
131065242: protein PIGMENT DEFECTIVE 338, chloroplastic [K02945]
rps14 (6166602): small subunit ribosomal protein S14 [K02954]
131063608: small ribosomal subunit protein uS11y [K02955]
rps15 (6166550): small subunit ribosomal protein S15 [K02956]
131030362: small ribosomal subunit protein uS19 [K02958]
131060615: small ribosomal subunit protein uS19 [K02958]
131029446: uncharacterized protein LOC131029446 [K02959]
131063386: small ribosomal subunit protein bS16m/bS16c isoform X1 [K02959]
131037982: uncharacterized protein LOC131037982 [K02961]
rps18 (6166626): small subunit ribosomal protein S18 [K02963]
rps19 (6166608): small subunit ribosomal protein S19 [K02965]
131035200: small ribosomal subunit protein eS19y [K02966]
131046199: small ribosomal subunit protein bS20c [K02968]
131048672: small ribosomal subunit protein uS10 [K02969]
131064682: small subunit ribosomal protein S21 [K02970]
131071932: small ribosomal subunit protein uS12 [K02973]
131077378: small ribosomal subunit protein eS24z [K02974]
131039730: ubiquitin-ribosomal protein eS31 fusion protein [K02977]
131048321: small ribosomal subunit protein eS28 [K02979]
131078809: small ribosomal subunit protein eS28 [K02979]
131065116: uncharacterized protein LOC131065116 [K02981]
131068770: uncharacterized protein LOC131068770 [K02981]
131053142: small ribosomal subunit protein eS30z/eS30y/eS30x-like [K02983]
131070231: small ribosomal subunit protein eS30z/eS30y/eS30x [K02983]
131070230: small ribosomal subunit protein eS1 [K02984]
131060840: uncharacterized protein LOC131060840 [K02991]
131071867: small ribosomal subunit protein eS6 [K02991]
131048567: small ribosomal subunit protein uS7m [K02992]
rps8 (6166552): small subunit ribosomal protein S8 [K02994]
131031065: small ribosomal subunit protein uS4y [K02997]
131076911: small ribosomal subunit protein uS4y [K02997]
131077026: small subunit ribosomal protein S23 [K17402]
131030387: small subunit ribosomal protein S29 [K17408]
131048280: small subunit ribosomal protein S33 [K17411]
131076735: small subunit ribosomal protein S35 [K17413]
131043447: large subunit ribosomal protein L43 [K17424]
131046091: large subunit ribosomal protein L46 [K17427]
131041319: large subunit ribosomal protein L54 [K17435]
131063624: 30S ribosomal protein 3 [K19032]
131037919: small ribosomal subunit protein bTHXc [K19033]
131051500: small ribosomal subunit protein bTHXm [K19033]
131073248: 50S ribosomal protein 5 [K19034]
131053581: 50S ribosomal protein 6 [K19035]
CrjaCr004 (6166583): chloroplast 16S ribosomal RNA [K26195]
CrjaCr003 (6166548): chloroplast 23S ribosomal RNA [K26196]
131071980: small ribosomal subunit protein mS75 [K27351]
CrjaCr001 (6166638): chloroplast 5S ribosomal RNA [K28351]
131032108: 30S ribosomal protein 2 [K28431]
